UDP-N-acetyl-alpha-D-glucosamine biosynthesis in Sphingomonas jinjuensis

Class: Nucleotide-sugar biosynthesis. Proteins placed by automatic annotation (unreviewed entries).

Sub-pathway: UDP-N-acetyl-alpha-D-glucosamine from N-acetyl-alpha-D-glucosamine 1-phosphate
Step 1 of 1: UDP-N-acetylglucosamine diphosphorylase (EC 2.7.7.23); glucosamine-1-phosphate N-acetyltransferase (EC 2.3.1.157). Genes: glmU (GGQ80_000683, A0A840FHG9)
  N-acetyl-alpha-D-glucosamine 1-phosphate + UTP + H(+) = UDP-N-acetyl-alpha-D-glucosamine + diphosphate [RHEA:13509]
  alpha-D-glucosamine 1-phosphate + acetyl-CoA = N-acetyl-alpha-D-glucosamine 1-phosphate + CoA + H(+) [RHEA:13725]
